Organism: Nitrobacter vulgaris. Proteins placed by automatic annotation (unreviewed entries).

Sub-pathway: glutathione from L-cysteine and L-glutamate
Step 2 of 2: glutathione synthase (EC 6.3.2.3). Genes: gshB (B2M20_00755, A0A1V4I3X5)
  gamma-L-glutamyl-L-cysteine + glycine + ATP = glutathione + ADP + phosphate + H(+) [RHEA:13557]

Pathway: glutathione biosynthesis (sulfur metabolism) in Nitrobacter vulgaris.
